Organism: Roseibium alexandrii DFL-11. Proteins placed by automatic annotation (unreviewed entries).

Sub-pathway: L-glutamate 5-semialdehyde from L-glutamate
Step 1 of 2: glutamate 5-kinase (EC 2.7.2.11). Genes: proB (SADFL11_1072, A0A5E8GV82)
  L-glutamate + ATP = L-glutamyl 5-phosphate + ADP [RHEA:14877]
Step 2 of 2: glutamate-5-semialdehyde dehydrogenase (EC 1.2.1.41). Genes: proA (SADFL11_3902, A0A5E8H284)
  L-glutamate 5-semialdehyde + phosphate + NADP(+) = L-glutamyl 5-phosphate + NADPH + H(+) [RHEA:19541]

Sub-pathway: L-proline from L-glutamate 5-semialdehyde
Step 1 of 1: pyrroline-5-carboxylate reductase (EC 1.5.1.2). Genes: proC (SADFL11_2540, A0A5E8GZN8)
  L-proline + NAD(+) = (S)-1-pyrroline-5-carboxylate + NADH + 2 H(+) [RHEA:14105]
  L-proline + NADP(+) = (S)-1-pyrroline-5-carboxylate + NADPH + 2 H(+) [RHEA:14109]

Pathway: L-proline biosynthesis (amino-acid biosynthesis) in Roseibium alexandrii DFL-11.
